Gut microbiome atlas model msp_0773: Phenylalanine, tyrosine and tryptophan biosynthesis
Organism: unclassified Clostridiales Family XIII. Incertae Sedis (metagenomic species pangenome msp_0773)
13 reactions.
The model file names no subsystems; reactions are grouped by the subsystem or pathway that their identifiers have in BiGG, VMH, KEGG or MetaCyc, so a group may be only a fragment of its pathway.

1. L-Serine hydro-lyase (adding indoleglycerol-phosphate) (rxn00474), EC 4.2.1.20
   L-Serine + indol → H2O + L-Tryptophan  (cytosol)

2. L-Arogenate hydro-lyase (decarboxylating) (rxn00490), EC 4.2.1.51, 4.2.1.91
   H+ + Pretyrosine → H2O + CO2 + L-Phenylalanine  (cytosol)

3. L-Aspartate:2-oxoglutarate aminotransferase (rxn01270), EC 2.6.1.57, 2.6.1.78
   Oxaloacetate + Pretyrosine ⇌ L-Aspartate + Prephenate  (cytosol)

4. Prephenate hydro-lyase (decarboxylating) (rxn01000), EC 4.2.1.51, 4.2.1.91
   H+ + Prephenate → H2O + CO2 + Phenylpyruvate  (cytosol)

5. Prephenate:NAD+ oxidoreductase(decarboxylating) (rxn01268), EC 1.3.1.12, 1.3.1.43, 1.3.1.52
   NAD + Prephenate → NADH + CO2 + p-hydroxyphenylpyruvate  (cytosol)

6. Phosphoenolpyruvate:D-erythrose-4-phosphate (rxn01332), EC 2.5.1.54, 4.1.2.15
   H2O + Phosphoenolpyruvate + D-Erythrose4-phosphate → Phosphate + H+ + DAHP  (cytosol)

7. 2-Dehydro-3-deoxy-D-arabino-heptonate 7-phosphate phosphate-lyase (rxn02212), EC 4.2.3.4, 4.6.1.3
   DAHP → Phosphate + H+ + 5-Dehydroquinate  (cytosol)

8. 3-Dehydroquinate hydro-lyase (rxn02213), EC 4.2.1.10
   5-Dehydroquinate → H2O + 3-Dehydroshikimate  (cytosol)

9. (1S,2R)-1-C-(indol-3-yl)glycerol 3-phosphate (rxn01682), EC 4.1.2.8, 4.2.1.20
   Glyceraldehyde3-phosphate + indol → Indoleglycerol phosphate  (cytosol)

10. ATP:shikimate 3-phosphotransferase (rxn01739), EC 2.7.1.71
   ATP + Shikimate → ADP + 3-phosphoshikimate  (cytosol)

11. Phosphoenolpyruvate:3-phosphoshikimate (rxn02476), EC 2.5.1.19
   Phosphoenolpyruvate + 3-phosphoshikimate ⇌ Phosphate + H+ + 5-O--1-Carboxyvinyl-3-phosphoshikimate  (cytosol)

12. 5-O-(1-Carboxyvinyl)-3-phosphoshikimate phosphate-lyase (rxn01255), EC 4.2.3.5
   5-O--1-Carboxyvinyl-3-phosphoshikimate → Phosphate + H+ + Chorismate  (cytosol)

13. Chorismate pyruvatemutase (rxn01256), EC 5.4.99.5
   Chorismate → Prephenate  (cytosol)